MapMan bin: Protein homeostasis > ubiquitin-proteasome system > ubiquitin-fold protein conjugation > Cullin-based ubiquitylation complexes > SKP1-CUL1-FBX (SCF) E3 ubiquitin ligase complexes > F-BOX substrate adaptor activities > substrate adaptor (FBX)
Species: Trifolium pratense
Database: MapMan bin assignment (PLAZA 5.0)
Identifier: 19.2.2.8.1.4.3
Parent bin: Protein homeostasis > ubiquitin-proteasome system > ubiquitin-fold protein conjugation > Cullin-based ubiquitylation complexes > SKP1-CUL1-FBX (SCF) E3 ubiquitin ligase complexes > F-BOX substrate adaptor activities

Genes assigned to this bin (80):
- TPR.G35069
- TPR.G21015
- TPR.G18045
- TPR.G29662
- TPR.G16082
- TPR.G17200
- TPR.G27817
- TPR.G23322
- TPR.G33885
- TPR.G3820
- TPR.G34636
- TPR.G23337
- TPR.G7772
- TPR.G11390
- TPR.G11971
- TPR.G3782
- TPR.G3302
- TPR.G26907
- TPR.G33673
- TPR.G26263
- TPR.G19554
- TPR.G794
- TPR.G37565
- TPR.G24388
- TPR.G30820
- TPR.G36982
- TPR.G36840
- TPR.G21283
- TPR.G8985
- TPR.G28431
- TPR.G22226
- TPR.G21155
- TPR.G18046
- TPR.G3330
- TPR.G29656
- TPR.G16091
- TPR.G7208
- TPR.G18856
- TPR.G31270
- TPR.G29667
- TPR.G8312
- TPR.G8751
- TPR.G24850
- TPR.G34634
- TPR.G33907
- TPR.G21934
- TPR.G33350
- TPR.G40220
- TPR.G15029
- TPR.G1521
- TPR.G20131
- TPR.G23712
- TPR.G25431
- TPR.G21289
- TPR.G40411
- TPR.G35731
- TPR.G19021
- TPR.G2733
- TPR.G29964
- TPR.G19498
- TPR.G2751
- TPR.G2707
- TPR.G17061
- TPR.G13464
- TPR.G2454
- TPR.G9893
- TPR.G12182
- TPR.G30334
- TPR.G33427
- TPR.G12586
- TPR.G32423
- TPR.G10934
- TPR.G26138
- TPR.G16416
- TPR.G34197
- TPR.G15704
- TPR.G17810
- TPR.G25621
- TPR.G2126
- TPR.G31268
